L-valine degradation in Arthrobacter oryzae

Class: Amino-acid degradation. Proteins placed by automatic annotation (unreviewed entries).

Member: 3-hydroxyisobutyrate dehydrogenase (EC 1.1.1.31). Genes: mmsB (D7003_17375, A0A3N0BME1)
  3-hydroxy-2-methylpropanoate + NAD(+) = 2-methyl-3-oxopropanoate + NADH + H(+) [RHEA:17681]
